A KEGG organism pathway
Organism: Gordonia abscondita MP11Mi
Derived from the reference map by orthology, which does not show that the pathway is active here.
Only part of this genome's gene assignments is listed here.

[Reactions]
* D-Alanine => D-Alanyl-D-alanine. ATP + 2 D-Alanine <=> ADP + Orthophosphate + D-Alanyl-D-alanine (R01150, EC 6.3.2.4). Catalysed by D-alanine-D-alanine ligase: ddl_2 (MP11Mi_10990), vanC (MP11Mi_14430).

Name of this pathway: D-Amino acid metabolism - Gordonia abscondita MP11Mi
KEGG pathway gabs00470
Class: Metabolism > Metabolism of other amino acids
